Valine, leucine and isoleucine biosynthesis - Acidilutibacter cellobiosedens
KEGG pathway spoa00290
Organism: Acidilutibacter cellobiosedens (Prokaryotes > Bacteria > other Bacillota > Acidilutibacter)
Derived from the reference map by orthology, which does not show that the pathway is active here.
Class: Metabolism > Amino acid metabolism

[Reactions]
3-Methyl-2-oxobutanoic acid => L-Valine. L-Valine + 2-Oxoglutarate <=> 3-Methyl-2-oxobutanoic acid + L-Glutamate (R01214, EC 2.6.1.42). Catalysed by branched-chain amino acid aminotransferase: EQM13_13335.
(S)-3-Methyl-2-oxopentanoic acid => L-Isoleucine. L-Isoleucine + 2-Oxoglutarate <=> (S)-3-Methyl-2-oxopentanoic acid + L-Glutamate (R02199, EC 2.6.1.42). Catalysed by branched-chain amino acid aminotransferase: EQM13_13335.
L-Leucine <=> 4-Methyl-2-oxopentanoate. L-Leucine + 2-Oxoglutarate <=> 4-Methyl-2-oxopentanoate + L-Glutamate (R01090, EC 2.6.1.42). Catalysed by branched-chain amino acid aminotransferase: EQM13_13335.
